# Chromatin organisation > post-translational histone modification > histone deacetylation > HD1 histone deacetylase family > class-I histone deacetylase activities > SNL-HDA19 histone deacetylase complex > associated component HDC1/Rxt3

Organism: Allium sativum
Source: MapMan bin assignment (PLAZA 5.0)

Genes assigned to this bin (1):
- Asa7G06737

Identifier: 12.3.2.1.1.2.5
Parent bin: Chromatin organisation > post-translational histone modification > histone deacetylation > HD1 histone deacetylase family > class-I histone deacetylase activities > SNL-HDA19 histone deacetylase complex
